EMBL GEMs Muricauda ruestringensis DSM 13258: Lipids
Organism: Muricauda ruestringensis DSM 13258
7 reactions and 7 genes.
The model file names no subsystems; reactions are grouped by the subsystem or pathway that their identifiers have in BiGG, VMH, KEGG or MetaCyc, so a group may be only a fragment of its pathway.

reaction | equation | compartment | EC | gene rule | PMID
ACACT5r_1: Acetyl CoA C acyltransferase  decanoyl CoA | Acetyl-CoA + Decanoyl CoA <-> 3-Oxododecanoyl-CoA + CoA | cytosol | 2.3.1.16 | WP_014031442.1 | -
ACACT6r_1: Acetyl CoA C acyltransferase  dodecanoyl CoA | Acetyl-CoA + Dodecanoyl CoA n C120CoA <-> 3-Oxotetradecanoyl-CoA + CoA | cytosol | - | WP_014031442.1 | -
ACOAD20: Acyl CoA dehydrogenase  2 methylbutnoyl CoA | O2 + 2 2-Methylbutanoyl-CoA -> 2 H2O + 2 Trans-2-Methylbut-2-enoyl-CoA | cytosol | 1.3.99.2 | WP_014031444.1 or WP_014034197.1 | -
ACOAD4_1: Acyl CoA dehydrogenase  decanoyl CoA | NAD+ + Decanoyl CoA <-> Trans-Dec-2-enoyl-CoA + H+ + NADH | cytosol | 1.1.1, 1.3.99.3 | WP_014032090.1 | -
ACOAD5_1: Acyl CoA dehydrogenase  dodecanoyl CoA | NAD+ + Dodecanoyl CoA n C120CoA <-> H+ + NADH + Trans Dodec 2 enoyl CoA | cytosol | - | WP_014032090.1 | -
HACOADr: 3 hydroxyacyl CoA dehydrogenase | NAD+ + 3-Hydroxy-2-methylpropanoate -> H+ + NADH + S Methylmalonate semialdehyde | cytosol | - | WP_014031440.1 | -
KAS2: B-ketoacyl synthetase (n-C14:0) | Acetyl-CoA + 17 H+ + 6 Malonyl-CoA + 12 NADPH -> 6 CO2 + 7 CoA + 5 H2O + 12 NADP+ + Tetradecanoate (n-C14:0) | cytosol | 2.3.1.41 | WP_014032051.1 and WP_014032532.1 | -

Genes: WP_014031442.1, WP_014031444.1, WP_014034197.1, WP_014032090.1, WP_014031440.1, WP_014032051.1, WP_014032532.1